Protein homeostasis > ubiquitin-proteasome system > membrane-associated protein degradation > CDC48-NPL4-UFD1 chaperone complex > platform ATPase component CDC48
Lupinus albus, MapMan bin assignment (PLAZA 5.0)

Identifier: 19.2.4.1.1
Parent bin: Protein homeostasis > ubiquitin-proteasome system > membrane-associated protein degradation > CDC48-NPL4-UFD1 chaperone complex

Genes assigned to this bin (9):
Lalb_Chr25g0289011, Lalb_Chr06g0171681, Lalb_Chr20g0123471, Lalb_Chr17g0341241, Lalb_Chr21g0315001, Lalb_Chr02g0159421, Lalb_Chr06g0175581, Lalb_Chr02g0156021, Lalb_Chr02g0155911
